# Solute transport > carrier-mediated transport > manganese/calcium cation transporter (BICAT)

Organism: Cucumis sativus
Source: MapMan bin assignment (MapMan store resource 536)

Genes assigned to this bin (4):
csav3_2g009660 csav3_3g011360 csav3_6g003330 csav3_5g002250

Identifier: 24.2.20
Parent bin: Solute transport > carrier-mediated transport
